Oxidative phosphorylation in Gmelinoides fasciatus

Class: Energy metabolism. Proteins placed by automatic annotation (unreviewed entries).

Member: cytochrome-c oxidase (EC 7.1.1.9). Genes: COI (H6QX92)
  4 Fe(II)-[cytochrome c] + O2 + 8 H(+)(in) = 4 Fe(III)-[cytochrome c] + 2 H2O + 4 H(+)(out) [RHEA:11436]
